Pathway: Fructose and mannose metabolism - Candidatus Solibacter usitatus
KEGG pathway sus00051
Organism: Candidatus Solibacter usitatus (Prokaryotes > Bacteria > Acidobacteriota > Solibacter)
Genes are placed on KEGG's reference pathway by orthology. The organism may not use every step.
Class: Metabolism > Carbohydrate metabolism

GDP-Man biosynthesis, Fru-6P => GDP-Man (module M01000, complete in this genome):
Step 1: D-Fructose 6-phosphate <=> D-Mannose 6-phosphate. D-Mannose 6-phosphate <=> D-Fructose 6-phosphate (R00772, EC 5.3.1.8). Catalysed by mannose-6-phosphate isomerase: Acid_7273.
Step 2: D-Mannose 6-phosphate <=> D-Mannose 1-phosphate (R01818, EC 5.4.2.8). Catalysed by phosphomannomutase / phosphoglucomutase: Acid_6473.
Step 3: D-Mannose 1-phosphate => GDP-mannose. GTP + D-Mannose 1-phosphate <=> Diphosphate + GDP-mannose (R00885, EC 2.7.7.13). Catalysed by mannose-1-phosphate guanylyltransferase: Acid_4553.

GDP-L-Fuc biosynthesis, GDP-Man => GDP-L-Fuc (module M01016, complete in this genome):
Step 1: GDP-mannose => GDP-4-dehydro-6-deoxy-D-mannose. GDP-mannose <=> GDP-4-dehydro-6-deoxy-D-mannose + H2O (R00888, EC 4.2.1.47). Catalysed by GDPmannose 4,6-dehydratase: Acid_1019, Acid_4632.
Step 2: GDP-4-dehydro-6-deoxy-D-mannose => GDP-L-fucose. GDP-L-fucose + NADP+ <=> GDP-4-dehydro-6-deoxy-D-mannose + NADPH + H+ (R05692, EC 1.1.1.271). Catalysed by GDP-L-fucose synthase: Acid_4631.

Further reactions:
- D-Fructose => D-Fructose 6-phosphate. ATP + D-Fructose <=> ADP + D-Fructose 6-phosphate (R00760, EC 2.7.1.4). Catalysed by fructokinase: Acid_1706, Acid_2069.
- D-Fructose 6-phosphate => D-Fructose 1,6-bisphosphate. ATP + D-Fructose 6-phosphate <=> ADP + D-Fructose 1,6-bisphosphate (R00756, EC 2.7.1.11). Catalysed by 6-phosphofructokinase 2: Acid_0818; ATP-dependent phosphofructokinase / diphosphate-dependent phosphofructokinase: Acid_4739.
- D-Fructose 1,6-bisphosphate => D-Fructose 6-phosphate. D-Fructose 1,6-bisphosphate + H2O <=> D-Fructose 6-phosphate + Orthophosphate (R00762, EC 3.1.3.11). Catalysed by fructose-1,6-bisphosphatase II / sedoheptulose-1,7-bisphosphatase: Acid_7175.
- D-Fructose 6-phosphate <=> D-Fructose 1,6-bisphosphate. Diphosphate + D-Fructose 6-phosphate <=> Orthophosphate + D-Fructose 1,6-bisphosphate (R00764, EC 2.7.1.90). Catalysed by ATP-dependent phosphofructokinase / diphosphate-dependent phosphofructokinase: Acid_4739.
- D-Fructose 1,6-bisphosphate <=> D-Glyceraldehyde 3-phosphate. D-Fructose 1,6-bisphosphate <=> Glycerone phosphate + D-Glyceraldehyde 3-phosphate (R01068, EC 4.1.2.13). Catalysed by fructose-bisphosphate aldolase, class II: Acid_3936.
- D-Glyceraldehyde 3-phosphate <=> Glycerone phosphate (R01015, EC 5.3.1.1). Catalysed by triosephosphate isomerase (TIM): Acid_6502.
- D-Fructose 1-phosphate <=> Glycerone phosphate + D-Glyceraldehyde (R02568, EC 4.1.2.13). Catalysed by fructose-bisphosphate aldolase, class II: Acid_3936.
- GDP-mannose => GDP-D-mannuronate. GDP-mannose + H2O + 2 NAD+ <=> GDP-D-mannuronate + 2 NADH + 2 H+ (R00880, EC 1.1.1.132). Catalysed by GDP-mannose 6-dehydrogenase: Acid_0553.
- L-Rhamnose <=> L-Rhamnulose (R02437, EC 5.3.1.14). Catalysed by L-rhamnose isomerase / sugar isomerase: Acid_5958.
- L-Rhamnulose => L-Rhamnulose 1-phosphate. ATP + L-Rhamnulose <=> ADP + L-Rhamnulose 1-phosphate (R03014, EC 2.7.1.5). Catalysed by rhamnulokinase: Acid_3424.
- L-Rhamnonate => 2-Dehydro-3-deoxy-L-rhamnonate. L-Rhamnonate <=> 2-Dehydro-3-deoxy-L-rhamnonate + H2O (R03774, EC 4.2.1.90). Catalysed by L-rhamnonate dehydratase: Acid_2661.
- D-Sorbitol <=> D-Fructose. D-Sorbitol + NAD+ <=> D-Fructose + NADH + H+ (R00875, EC 1.1.1.14). Catalysed by L-iditol 2-dehydrogenase: Acid_1263, Acid_1264, Acid_5385, Acid_7535.
- alpha-D-Glucose <=> D-Fructose (R00878, EC 5.3.1.5). Catalysed by xylose isomerase: Acid_3042.
- L-Fuculose 1-phosphate => (S)-Lactaldehyde + Glycerone phosphate. L-Fuculose 1-phosphate <=> Glycerone phosphate + (S)-Lactaldehyde (R02262, EC 4.1.2.17). Catalysed by L-fuculose-phosphate aldolase: Acid_0320, Acid_4056.
- D-Allose 6-phosphate <=> D-Allulose 6-phosphate (R09030, EC 5.3.1.6). Catalysed by ribose 5-phosphate isomerase B: Acid_0828, Acid_2204, Acid_7018.
- L-Fucono-1,5-lactone => L-Fuconate. L-Fucono-1,5-lactone + H2O <=> L-Fuconate (R10689, EC 3.1.1.120). Catalysed by L-fucono-1,5-lactonase: Acid_0697, Acid_1511, Acid_2255.

Modules complete in this genome:
- GDP-L-Fuc biosynthesis, GDP-Man => GDP-L-Fuc (M01016)
- GDP-Man biosynthesis, Fru-6P => GDP-Man (M01000)
